# Predicted complex RBM46-REV1
Organism: Homo sapiens
Complex Portal accession: CPX-12356

Components:
- RBM46 (Probable RNA-binding protein 46, UniProt Q8TBY0)
- REV1 (Translesion synthesis protein REV1, UniProt Q9UBZ9)

hu.MAP: huMAP3_13026.1
Evidence: machine learning method evidence used in automatic assertion (ECO:0008004)